A KEGG organism pathway
Organism: Aethina tumida (small hive beetle) (Eukaryotes > Animals > Insects > Coleoptera)
Genes are placed on KEGG's reference pathway by orthology. The organism may not use every step.

Reactions:
  1-(1-Alkenyl)-sn-glycero-3-phosphocholine => sn-Glycero-3-phosphocholine. 1-(1-Alkenyl)-sn-glycero-3-phosphocholine + H2O <=> Aldehyde + sn-Glycero-3-phosphocholine (R02745, EC 3.3.2.2). Catalysed by alkenylglycerophosphocholine hydrolase: 109598160.
  sn-Glycero-3-phosphoethanolamine => 1-(1-Alkenyl)-sn-glycero-3-phosphoethanolamine. 1-(1-Alkenyl)-sn-glycero-3-phosphoethanolamine + H2O <=> Aldehyde + sn-Glycero-3-phosphoethanolamine (R03415, EC 3.3.2.2). Catalysed by alkenylglycerophosphocholine hydrolase: 109598160.
  O-1-Alk-1-enyl-2-acyl-sn-glycero-3-phosphoethanolamine => 1-(1-Alkenyl)-sn-glycero-3-phosphoethanolamine. O-1-Alk-1-enyl-2-acyl-sn-glycero-3-phosphoethanolamine + H2O <=> 1-(1-Alkenyl)-sn-glycero-3-phosphoethanolamine + Carboxylate (R07379, EC 3.1.1.4). Catalysed by secretory phospholipase A2: sPLA2A (109596249), 109596767, 109598039, 109602645, 109608542, 109608910; phospholipase B1, membrane-associated: 109604956; calcium-independent phospholipase A2: iPLA2-VIA (109605222).
  O-1-Alk-1-enyl-2-acyl-sn-glycero-3-phosphoethanolamine <=> 1-Alkenyl-2-acylglycerol. O-1-Alk-1-enyl-2-acyl-sn-glycero-3-phosphoethanolamine + CMP <=> 1-Alkenyl-2-acylglycerol + CDP-ethanolamine (R07384, EC 2.7.8.1). Catalysed by ethanolaminephosphotransferase: 109595276; choline/ethanolamine phosphotransferase: bbc (109598181).
  O-1-Alk-1-enyl-2-acyl-sn-glycero-3-phosphoethanolamine => 2-Acyl-1-(1-alkenyl)-sn-glycero-3-phosphate. O-1-Alk-1-enyl-2-acyl-sn-glycero-3-phosphoethanolamine + H2O <=> 2-Acyl-1-(1-alkenyl)-sn-glycero-3-phosphate + Ethanolamine (R07385, EC 3.1.4.4). Catalysed by phospholipase D1/2: 109608890; phospholipase D3/4: 109599470.
  1-Alkyl-2-acetyl-sn-glycerol => 2-Acetyl-1-alkyl-sn-glycero-3-phosphocholine. CDP-choline + 1-Alkyl-2-acetyl-sn-glycerol <=> CMP + 2-Acetyl-1-alkyl-sn-glycero-3-phosphocholine (R04321, EC 2.7.8.2). Catalysed by choline/ethanolamine phosphotransferase: bbc.
  2-Acetyl-1-alkyl-sn-glycero-3-phosphocholine => 1-Organyl-2-lyso-sn-glycero-3-phosphocholine. 2-Acetyl-1-alkyl-sn-glycero-3-phosphocholine + H2O <=> 1-Organyl-2-lyso-sn-glycero-3-phosphocholine + Acetate (R04452, EC 3.1.1.47). Catalysed by platelet-activating factor acetylhydrolase IB subunit alpha: Lis-1 (109603156); platelet-activating factor acetylhydrolase IB subunit beta/gamma: 109604119, 109604254, 109604255.
  1-Organyl-2-lyso-sn-glycero-3-phosphocholine => 2-Acetyl-1-alkyl-sn-glycero-3-phosphocholine. Acetyl-CoA + 1-Organyl-2-lyso-sn-glycero-3-phosphocholine <=> CoA + 2-Acetyl-1-alkyl-sn-glycero-3-phosphocholine (R03437, EC 2.3.1.67). Catalysed by lysophosphatidylcholine acyltransferase / lyso-PAF acetyltransferase: 109605346.
  1-Organyl-2-lyso-sn-glycero-3-phosphocholine => 1-Radyl-2-acyl-sn-glycero-3-phosphocholine. Acyl-CoA + 1-Organyl-2-lyso-sn-glycero-3-phosphocholine <=> CoA + 1-Radyl-2-acyl-sn-glycero-3-phosphocholine (R03438, EC 2.3.1.23). Catalysed by lysophosphatidylcholine acyltransferase / lyso-PAF acetyltransferase: 109605346.
  1-Radyl-2-acyl-sn-glycero-3-phosphocholine => 1-Organyl-2-lyso-sn-glycero-3-phosphocholine. 1-Radyl-2-acyl-sn-glycero-3-phosphocholine + H2O <=> 1-Organyl-2-lyso-sn-glycero-3-phosphocholine + Carboxylate (R07387, EC 3.1.1.4). Catalysed by secretory phospholipase A2: sPLA2A, 109596767, 109598039, 109602645, 109608542, 109608910; phospholipase B1, membrane-associated: 109604956; calcium-independent phospholipase A2: iPLA2-VIA.
  2-Acyl-1-alkyl-sn-glycero-3-phosphate => 1-Alkyl-2-acylglycerol. 2-Acyl-1-alkyl-sn-glycero-3-phosphate + H2O <=> 1-Alkyl-2-acylglycerol + Orthophosphate (R04162, EC 3.1.3.4). Catalysed by phospholipid phosphatase: 109597443, 109597447, 109609197.
  1-Alkyl-2-acylglycerol => 1-Alkyl-2-acylglycerophosphoethanolamine. CDP-ethanolamine + 1-Alkyl-2-acylglycerol <=> CMP + 1-Alkyl-2-acylglycerophosphoethanolamine (R06364, EC 2.7.8.1). Catalysed by ethanolaminephosphotransferase: 109595276; choline/ethanolamine phosphotransferase: bbc.
  1-Alkyl-2-acylglycerophosphoethanolamine => O-1-Alk-1-enyl-2-acyl-sn-glycero-3-phosphoethanolamine. 1-Alkyl-2-acylglycerophosphoethanolamine + 2 Ferrocytochrome b5 + Oxygen + 2 H+ <=> O-1-Alk-1-enyl-2-acyl-sn-glycero-3-phosphoethanolamine + 2 Ferricytochrome b5 + 2 H2O (R04571, EC 1.14.19.77). Catalysed by plasmanylethanolamine desaturase: Kua (109605491).
  1-Alkyl-2-acylglycerol => 1-Radyl-2-acyl-sn-glycero-3-phosphocholine. 1-Alkyl-2-acylglycerol + CDP-choline <=> 1-Radyl-2-acyl-sn-glycero-3-phosphocholine + CMP (R07389, EC 2.7.8.2). Catalysed by choline/ethanolamine phosphotransferase: bbc.
  Acylglycerone phosphate => O-Alkylglycerone phosphate. Acylglycerone phosphate + Long-chain alcohol <=> O-Alkylglycerone phosphate + Long-chain acid anion (R04311, EC 2.5.1.26). Catalysed by alkyldihydroxyacetonephosphate synthase: 109600521.

The pathway described above: Ether lipid metabolism - Aethina tumida (small hive beetle)
KEGG pathway atd00565
Class: Metabolism > Lipid metabolism
